Protoporphyrin-IX biosynthesis in Macaca fascicularis

Class: Porphyrin-containing compound metabolism. Proteins placed by automatic annotation (unreviewed entries).

Sub-pathway: 5-aminolevulinate from glycine
Step 1 of 1: 5-aminolevulinate synthase (EC 2.3.1.37). Genes: ENSMFAG00000003452.2 (G7Q2U5), Q4R6D0, ENSMFAG00000034496.2 (A0A2K5WGP3)
  succinyl-CoA + glycine + H(+) = 5-aminolevulinate + CO2 + CoA [RHEA:12921]

Sub-pathway: coproporphyrinogen-III from 5-aminolevulinate
Step 1 of 4: porphobilinogen synthase (EC 4.2.1.24). Genes: Q4R4E5, ENSMFAG00000039612.2 (A0A2K5X4Z9)
  2 5-aminolevulinate = porphobilinogen + 2 H2O + H(+) [RHEA:24064]
Step 2 of 4: hydroxymethylbilane synthase (EC 2.5.1.61). Genes: ENSMFAG00000032079.2 (G7PP48)
  4 porphobilinogen + H2O = hydroxymethylbilane + 4 NH4(+) [RHEA:13185]
Step 3 of 4: uroporphyrinogen-III synthase (EC 4.2.1.75). Genes: ENSMFAG00000043500.2 (A0A2K5VG44)
  hydroxymethylbilane = uroporphyrinogen III + H2O [RHEA:18965]
Step 4 of 4: uroporphyrinogen decarboxylase (EC 4.1.1.37). Genes: ENSMFAG00000032524.2 (G7NUZ7)
  uroporphyrinogen III + 4 H(+) = coproporphyrinogen III + 4 CO2 [RHEA:19865]
  uroporphyrinogen I + 4 H(+) = coproporphyrinogen I + 4 CO2 [RHEA:31239]

Sub-pathway: protoporphyrinogen-IX from coproporphyrinogen-III (O2 route)
Step 1 of 1: coproporphyrinogen oxidase (EC 1.3.3.3). Genes: ENSMFAG00000046380.2 (A0A2K5WTC0)
  coproporphyrinogen III + O2 + 2 H(+) = protoporphyrinogen IX + 2 CO2 + 2 H2O [RHEA:18257]

Sub-pathway: protoporphyrin-IX from protoporphyrinogen-IX
Step 1 of 1: protoporphyrinogen oxidase (EC 1.3.3.4). Genes: ENSMFAG00000039953.2 (G7NXA3), I7GJA4, I7GK93
  protoporphyrinogen IX + 3 O2 = protoporphyrin IX + 3 H2O2 [RHEA:25576]

Not placed at a step:
Other members. Genes: ENSMFAG00000039612.2 (A0A7N9CFY3)
